Chromatin organisation > post-translational histone modification > histone deacetylation > HD1 histone deacetylase family > class-I histone deacetylase activities > histone deacetylase (HDA8)
Vaccinium macrocarpon, MapMan bin assignment (PLAZA 5.0)

Identifier: 12.3.2.1.1.3
Parent bin: Chromatin organisation > post-translational histone modification > histone deacetylation > HD1 histone deacetylase family > class-I histone deacetylase activities

Genes assigned to this bin (4):
vmacro14322 vmacro16635 vmacro21734 vmacro14366
